MT1G: predicted functional interactions
Reactome functional interaction network. Organism: Homo sapiens.

- MT1G has a predicted functional interaction (classifier score) with MT1M (0.92).